GMP biosynthesis in Nesterenkonia salmonea

Class: Purine metabolism. Proteins placed by automatic annotation (unreviewed entries).

Sub-pathway: GMP from XMP (L-Gln route)
Step 1 of 1: GMP synthase (glutamine-hydrolyzing) (EC 6.3.5.2). Genes: guaA (FEF26_06185, A0A5R9BC00)
  XMP + L-glutamine + ATP + H2O = GMP + L-glutamate + AMP + diphosphate + 2 H(+) [RHEA:11680]
